EMBL GEMs Asanoa ishikariensis DSM 44718: Exchange and demand reactions
Organism: Asanoa ishikariensis DSM 44718
210 reactions.

Boundary reactions, extracellular space, both ways: (S)-Propane-1,2-diol; D-Glucose; H2O; H+; 2 Hydroxymethyl phenol; 2-Phosphoglycolate; L-Leucine; 3-Methylbutanoic acid; 4-Hydroxybenzaldehyde; 4-Hydroxybenzoate; L-Alanine; Chloride; 5-Methylthio-D-ribose; Dextrin; Starch; L-Arabinose; L Arabinitol; Acetaldehyde; Acetate; Choline; N-Acetylneuraminate; Phosphate; O-Acetyl-L-serine; Acetyl-cystine-bimane; Inosine; Ammonium; Acetamide; L-Malate; D-Alanyl-D-alanine; L-Asparagine; D-Alanine; L-Glutamine; L-Threonine; L-Arginine; Allantoin; AMP; Cys-Gly; Maltose; Amylose (n=300 repeat units, alpha-1,4-glc); N-Acetyl-D-glucosamine(anhydrous)N-Acetylmuramic acid; D Arabinose; Fe3+; Arbutin; L-Lysine; Ornithine; Arsenite; Arsenate; Potassium; L-Proline; Cellobiose; Methanol; Alpha Methyl D glucoside; Beta Methylglucoside; Bimane; R R 2 3 Butanediol; Butanol; Butanesulfonate; Butanesulfonate; Butyrate (n-C4:0); Benzoate; Calcium; Cellulose (n=6 repeating units); Cellulose (n=4 repeating units); Citrate; Magnesium; Mn2+; Co2+; Zinc; Succinate; Formate; Oxalate; CMP; CO2; Carbon monoxide; Cytosine; Cu2+; Cu+; O2; L-Glutamate; Diacetyl; Deoxyadenosine; DAMP; Decanoate (n-C10:0); DCMP; Deoxycytidine; DGMP; Deoxyguanosine; D-Lactate; Deoxyribose; Celluose (n=500 repeating units, beta-1,4 glc); D-Galacturonate; Hexadecanoate (n-C16:0); Ethanesulfonate; Ethanesulfonate; Ethanol; H2; Fe2+; Enterochelin; D-Fructuronate; Fumarate; Sn-Glycero-3-phospho-1-inositol; D-Galactose; D-Galactonate; Galactomannan(n=4 repeat units mannose, alpha-1,4 man); Galactomannan (n=600 repeat units mannose, alpha-1,4 man); Galactomannan(n=6 repeat units mannose, alpha-1,4 man); Galactitol; Reduced glutathione; D-Gluconate; Glucomannan (n=4 repeat units, glc beta-1,4 man); Glucomannan (n=600 repeat units, glc beta-1,4 man); Glucomannan (n=6 repeat units, glc beta-1,4 man); D-Glucuronate; Beta-1,3/1,4-glucan (Barley, n=1500, Glc beta1->3,4 Glc); Beta-1,3/1,4-glucan (Barley, n=6, Glc beta1->3,4 Glc); Beta-1,3/1,4-glucan (Barley, n=4, Glc beta1->3,4 Glc); Glycerol 3-phosphate; D-Glyceraldehyde; Glycine betaine; Glycogen (n=1500 repeat units) (glc alpha 1,4/6 glc); Glycerol; GMP; Guanosine; Guanine; Hydrogen sulfide; 3-hydroxycinnamic acid; Protoheme; Hexanesulfonate; L-Histidine; 4-Hydroxyphenylacetate; 3-(3-hydroxy-phenyl)propionate; Hydroquinone; Hypoxanthine; Taurine; Indole 3 acetaldehyde; L-Idonate; L-Isoleucine; IMP; Myo-Inositol; Isethionic acid; Isethionate; Alpha L Arabinan; Lactose; Laminaribiose; Laminarin (n=30 repeat units, beta -1,3 glc); Maltoheptaose; D-Mannose 1-phosphate; Mannobiose (beta-1,4); Mannotriose (beta-1,4); Mannotetraose.

Boundary reactions, extracellular space, both ways: Two linked disacharide pentapeptide murein units (uncrosslinked, middle of chain); Two disacharide linked murein units, pentapeptide crosslinked tetrapeptide (A2pm->D-ala) (middle of chain); Two disacharide linked murein units, pentapeptide corsslinked tripeptide (A2pm->A2pm) (middle of chain); Three linked disacharide pentapeptide murein units (uncrosslinked, middle of chain); Three disacharide linked murein units (pentapeptide crosslinked tetrapeptide (A2pm->D-ala) tetrapeptide corsslinked tetrapeptide (A2pm->D-ala)) (middle of chain); L-Methionine; Undecaprenyl-diphospho-N-acetylmuramoyl-(N-acetylglucosamine)-L-ala-D-glu-meso-2,6-diaminopimeloyl-D-ala-D-ala; Undecaprenyl diphosphate; Methanesulfonate; NMN; Nitrite; UMP; N Ribosylnicotinamide C11H15N2O5; Nitrate; Nitric oxide; Undecaprenyl diphosphate galactose-rhamnose-mannose-abequose-acetyl; Octanoate (n-C8:0); Phenylacetaldehyde; Phenylacetic acid; Phthiocerol dimycocerosate A (Mtb); (R)-Pantothenate; Propionate (n-C3:0); L-Prolinylglycine; D-O-Phosphoserine; Putrescine; Pyruvate; Quinate; Sulfate; Urate; L-Valine; Raffinose; Ribitol; Spermidine; Urea; D-Ribose; L-Rhamnose; Salmochelin-S4; Salicin; D-Sorbitol; Sulfite; Sucrose; Sulfoacetate; Sulfoacetate; D-tartrate; Toluene; Trehalose; Thiosulfate; Tetradecenoate (n-C14:1); Xanthosine 5'-phosphate; Xanthosine; Xylan (12 backbone units, 3 glcur side chain); Xylan (4 backbone units, 1 glcur side chain); Xylan (8 backbone units, 2 glcur side chain); Xylotriose; D-Xylose; Xylobiose.

Boundary reactions, cytosol, leaves the system: P-Cresol; 4-Hydroxy-benzyl alcohol; 5'-deoxyribose; Siroheme.